# Amino acid metabolism > biosynthesis > aspartate family > aspartate-derived amino acids > bifunctional homoserine dehydrogenase and aspartate kinase

Organism: Physcomitrium patens
Source: MapMan bin assignment (PLAZA 5.0)

Genes assigned to this bin (4):
- LOC112277098 (bifunctional aspartokinase/homoserine dehydrogenase 1, chloroplastic)
- LOC112293631 (bifunctional aspartokinase/homoserine dehydrogenase 1, chloroplastic)
- LOC112277534 (bifunctional aspartokinase/homoserine dehydrogenase 1, chloroplastic)
- Pp3c5_15490

Identifier: 4.1.2.2.4
Parent bin: Amino acid metabolism > biosynthesis > aspartate family > aspartate-derived amino acids
